Reactions with no subsystem in unclassified Phascolarctobacterium (metagenomic species pangenome msp_0413) (part 1 of 3)
Subsystem of Gut microbiome atlas model msp_0413, a genome-scale metabolic model of unclassified Phascolarctobacterium (metagenomic species pangenome msp_0413). It holds 439 reactions.

- 2 Melitose <=> Sucrose + 1F-alpha-D-Galactosylraffinose in the cytosol. Raffinose:raffinose alpha-D-galactosyltransferase (EC 2.4.1.166), no gene assigned.
- Phosphate + PPi => H2O + Triphosphate in the cytosol. Triphosphate phosphohydrolase (EC 3.6.1.25, 3.6.1.1), no gene assigned.
- ADP + H+ + Triphosphate => ATP + PPi in the cytosol. ATP:polyphosphate phosphotransferase (EC 2.7.4.1), no gene assigned.
- AMP + H+ + Triphosphate <=> ADP + PPi in the cytosol. adenylate kinase (Inorganic triphosphate) (EC 2.7.4.3), no gene assigned.
- H2O + Adenosine 3-5-bisphosphate => Phosphate + AMP + H+ in the cytosol. Adenosine 3',5'-bisphosphate 3'(2')-phosphohydrolase (EC 3.1.3.7), no gene assigned.
- NH3 + S-Inosyl-L-homocysteine => H2O + S-Adenosyl-homocysteine + H+ in the cytosol. S-Adenosyl-L-homocysteine aminohydrolase (EC 3.5.4.28), no gene assigned.
- 2 S-Adenosyl-L-methionine + 2 H+ + Uroporphyrin III <=> 2 S-Adenosyl-homocysteine + Sirohydrochlorin in the cytosol. S-Adenosyl-L-methionine:uroporphyrin-III C-methyltransferase (EC 2.1.1.107), no gene assigned.
- S-Adenosyl-L-methionine + Cobalt-precorrin 2 <=> S-Adenosyl-homocysteine + H+ + Cobalt-precorrin 3 in the cytosol. S-adenosyl-L-methionine:cobalt-factor-II C20-methyltransferase (EC 2.1.1.151), no gene assigned.
- 2 S-Adenosyl-L-methionine + UroporphyrinogenIII <=> 2 S-Adenosyl-homocysteine + 4 H+ + Sirohydrochlorin in the cytosol. uroporphyrinogen methyltransferase (EC 2.1.1.107), no gene assigned.
- Fe2+ + Sirohydrochlorin <=> 2 H+ + Siroheme in the cytosol. sirohydrochlorin ferrochelatase, no gene assigned.
- 54.613 H2O + 59.98 ATP + 0.001787 NAD + 4.5e-05 NADH + 0.000335 NADPH + 0.000112 NADP + 0.000168 CoA + 0.01128 NH3 + 0.000223 FAD + 0.000223 Pyridoxal phosphate + 0.000223 S-Adenosyl-L-methionine + 0.000279 Acetyl-CoA + 0.2557 L-Glutamate + 0.000223 Heme + 0.003008 Mn2+ + 0.5953 Glycine + 0.003008 Zn2+ + 0.4991 L-Alanine + 0.2091 GTP + 0.3334 L-Lysine + 0.2342 L-Aspartate + 0.000223 GSH + 0.00376 Sulfate + 0.2874 L-Arginine + 0.1298 CTP + 0.2557 L-Glutamine + 0.2097 L-Serine + 0.000223 TPP + 0.003008 Cu2+ + 0.1493 L-Methionine + 0.1401 UTP + 0.004512 Ca2+ + 0.05523 L-Tryptophan + 0.18 L-Phenylalanine + 0.134 L-Tyrosine + 3.1e-05 Malonyl-CoA + 9.8e-05 Succinyl-CoA + 0.08899 L-Cysteine + 0.000223 Tetrahydrofolate + 0.004512 Cl- + 0.4378 L-Leucine + 0.02481 dATP + 0.03327 Putrescine + 0.0921 L-Histidine + 0.000223 5-10-Methylenetetrahydrofolate + 0.2148 L-Proline + 0.2342 L-Asparagine + 0.003008 Co2+ + 0.4119 L-Valine + 0.2465 L-Threonine + 0.000223 10-Formyltetrahydrofolate + 0.000223 Chorismate + 0.000223 Riboflavin + 0.02561 dGTP + 0.007519 Mg + 0.006744 Spermidine + 0.2823 L-Isoleucine + 0.000223 5-Methyltetrahydrofolate + 0.02561 dCTP + 0.02481 TTP + 0.000223 Siroheme + 5.5e-05 Bactoprenyl diphosphate + 0.006767 Fe2+ + 0.006767 fe3 + 0.001345 two linked disacharide tripeptide murein units (uncrosslinked, middle of chain) + 0.000605 two disacharide linked murein units, tripeptide crosslinked tetrapeptide (A2pm->D-ala) (middle of chain) + 0.005381 two linked disacharide tetrapeptide murein units (uncrosslinked, middle of chain) + 0.005448 two disacharide linked murein units, tetrapeptide corsslinked tetrapeptide (A2pm->D-ala) (middle of chain) + 0.000673 three disacharide linked murein units (tetrapeptide crosslinked tetrapeptide (A2pm->D-ala) & tetrapeptide corsslinked tetrapeptide (A2pm->D-ala)) (middle of chain) => 59.81 ADP + 58.8062 Phosphate + 0.7498 PPi + 59.81 H+ + Biomass in the cytosol. Biomass_Bacteria, no gene assigned.
- H2O + H+ + 2,3-Diaminopropionate => 2 NH3 + Pyruvate in the cytosol. 2,3-Diaminopropionate ammonia-lyase (EC 4.3.1.15), no gene assigned.
- H2O + Cystathionine <=> NH3 + Pyruvate + Homocysteine in the cytosol. Cystathionine L-homocysteine-lyase (deaminating) (EC 4.4.1.8), no gene assigned.
- Pyruvate + L-2,4-Diaminobutyrate <=> L-Alanine + L-Aspartate4-semialdehyde in the cytosol. L-2,4-Diaminobutanoate:pyruvate aminotransferase (EC 2.6.1.46), no gene assigned.
- H2O + N-Acetylmuramoyl-Ala <=> L-Alanine + N-Acetyl-D-muramoate in the cytosol. N-Acetylmuramoyl-Ala amidohydrolase (EC 3.5.1.28), no gene assigned.
- H2O + N-Acetylmuramoyl-Ala <=> L-Alanine + N-Acetylmuramate in the cytosol. N-Acetylmuramoyl-Ala amidohydrolase (EC 3.5.1.28), no gene assigned.
- TPP + ALCTT <=> Pyruvate + 2-Hydroxyethyl-ThPP in the cytosol. 2-Acetolactate pyruvate-lyase (carboxylating) (EC 2.2.1.6), no gene assigned.
- CoA + Pyruvate + Oxidizedferredoxin => CO2 + Acetyl-CoA + H+ + Reducedferredoxin in the cytosol. rxn05938 (EC 1.2.7.1), no gene assigned.
- Acetyl-CoA + Citrate <=> Acetate + (3S)-Citryl-CoA in the cytosol. Acetyl-CoA:citrate CoA-transferase (EC 2.8.3.10), no gene assigned.
- Acetate + Acyl-CoA <=> Acetyl-CoA + Alkanate in the cytosol. Acyl-CoA:acetate CoA-transferase (EC 2.8.3.8), no gene assigned.
- Acetyl-CoA + Maltose => CoA + Acetyl-maltose in the cytosol. Acetyl-CoA:maltose O-acetyltransferase (EC 2.3.1.79), no gene assigned.
- Acetyl-CoA + Bekanamycin => CoA + H+ + N6'-Acetylkanamycin-B in the cytosol. Acetyl-CoA:kanamycin-B N6'-acetyltransferase (EC 2.3.1.82), no gene assigned.
- Acetyl-CoA + Chloramphenicol => CoA + Chloramphenicol 3-acetate in the cytosol. Acetyl-CoA:chloramphenicol O3-acetyltransferase (EC 2.3.1.28), no gene assigned.
- Acetyl-CoA + N-Hydroxyarylamine => CoA + N-Acetoxyarylamine in the cytosol. Acetyl-CoA:N-hydroxyarylamine O-acetyltransferase (EC 2.3.1.118), no gene assigned.
- Acetyl-CoA + D-Amino acid => CoA + N-Acetyl-D-amino acid in the cytosol. Acetyl-CoA:D-amino-acid N-acetyltransferase (EC 2.3.1.36), no gene assigned.
- Acetyl-CoA + beta-D-Galactoside => CoA + 6-Acetyl-beta-D-galactoside in the cytosol. Acyl-CoA:beta-D-galactoside 6-acetyltransferase (EC 2.3.1.18), no gene assigned.
- Acetyl-CoA + Carboxybiotin-carboxyl-carrier protein => Malonyl-CoA + Holo-[carboxylase] in the cytosol. Acetyl-CoA:carbon-dioxide ligase (ADP-forming) (EC 6.4.1.2), no gene assigned.
- Acetyl-CoA + Anthranilate => CoA + N-Acetylanthranilate in the cytosol. acetyl-CoA:anthranilate acetyltransferase (EC 2.3.1.118), no gene assigned.
- Acetyl-CoA + D-Glucose => CoA + 6-Acetyl-D-glucose in the cytosol. D-glucose O-acetyltransferase (EC 2.3.1.79), no gene assigned.
- Acetyl-CoA + Hexanoate <=> Acetate + Hexanoyl-CoA in the cytosol. Acetyl-CoA:hexanoate-CoA transferase (EC 2.8.3.8), no gene assigned.
- ATP + Acetate + H+ + Citrate (pro-3S)-lyase (thiol form) <=> PPi + AMP + Citrate (pro-3S)-lyase (acetyl form) in the cytosol. Acetate:citrate-(pro-3S)-lyase(thiol-form) ligase (AMP-forming) (EC 6.2.1.22), no gene assigned.
- Malonate + Acetyl-ACP <=> Acetate + Malonyl-acyl-carrierprotein- in the cytosol. acetyl-[acyl-carrier-protein]: malonateS-[acyl-carrier-protein]transferase (EC 2.3.1.187), no gene assigned.
- Acetyl-CoA + Spermidine => CoA + H+ + N8-Acetylspermidine in the cytosol. Spermidine acetyltransferase (N8) (EC 2.3.1.57), no gene assigned.
- 2 Acetyl-CoA + Spermine => 2 CoA + 2 H+ + N1,N12-Diacetylspermine in the cytosol. Spermidine acetyltransferase (spermine) (EC 2.3.1.57), no gene assigned.
- Acetyl-CoA + N-Hydroxyarylamine => CoA + N-(Acetyloxy)benzenamine in the cytosol. Acetyl-CoA:N-hydroxyarylamine O-acetyltransferase (EC 2.3.1.118), no gene assigned.
- Acetyl-CoA + Histone-L-lysine => CoA + Acetylhistone in the cytosol. Acetyl-CoA:histone acetyltransferase (EC 2.3.1.48), no gene assigned.
- Acetyl-CoA + Phosphinothricin <=> CoA + N-Acetylphinothricin in the cytosol. acetyl-CoA:phosphinothricin N-acetyltransferase (EC 2.3.1.183), no gene assigned.
- 2 L-Glutamate + Oxidizedferredoxin <=> 2-Oxoglutarate + L-Glutamine + 2 H+ + Reducedferredoxin in the cytosol. L-Glutamate:ferredoxin oxidoreductase (transaminating) (EC 1.4.7.1), no gene assigned.
- 2-Oxoglutarate + 4-Hydroxy-L-glutamate <=> L-Glutamate + 4-Hydroxy-2-oxoglutarate in the cytosol. 4-Hydroxy-L-glutamate:2-oxoglutarate aminotransferase (EC 2.6.1.23, 2.6.1.1), no gene assigned.
- ATP + L-Glutamate + 10-Formyltetrahydrofolate => ADP + Phosphate + H+ + 10-Formyl-THF-L-glutamate in the cytosol. 10-Formyltetrahydrofolate:L-glutamate ligase (ADP-forming) (EC 6.3.2.12, 6.3.2.17), no gene assigned.
- ATP + L-Glutamate + 10-Formyl-THF-L-glutamate => ADP + Phosphate + H+ + 10-Formyl-THF-polyglutamate in the cytosol. 10-Formyltetrahydrofolyl L-glutamate:L-glutamate gamma-ligase (EC 6.3.2.17), no gene assigned.
- L-Glutamate + Aromatic oxo acid => 2-Oxoglutarate + 3 H+ + Aromatic amino acid in the cytosol. Aromatic-amino-acid:2-oxoglutarate aminotransferase (EC 2.6.1.57), no gene assigned.
- CO2 + H+ + Succinyl-CoA + Reducedferredoxin <=> CoA + 2-Oxoglutarate + Oxidizedferredoxin in the cytosol. 2-oxoglutarate synthase (rev) (EC 1.2.7.3), no gene assigned.
- NADH + 2-Oxoglutarate + H+ => NAD + 2-Hydroxyglutarate in the cytosol. rxn11732 (EC 1.1.1.95), no gene assigned.
- 2-Oxoglutarate + D-Lysine <=> L-Glutamate + 2-Oxo-6-aminocaproate in the cytosol. D-Lysine:2-oxoglutarate aminotransferase (EC 2.6.1.21), no gene assigned.
- 2 Oxidizedferredoxin + H2 => 2 H+ + 2 Reducedferredoxin in the cytosol. Reduced ferredoxin:H+ oxidoreductase (EC 1.12.7.2), no gene assigned.
- 7 H+ + Sulfite + 3 Reducedferredoxin => 3 H2O + H2S + 3 Oxidizedferredoxin in the cytosol. Hydrogen-sulfide:ferredoxin oxidoreductase (EC 1.8.7.1), no gene assigned.
- NADP + H+ + Reducedferredoxin <=> NADPH + Oxidizedferredoxin in the cytosol. Ferredoxin:NADP+ oxidoreductase (EC 1.18.1.2), no gene assigned.
- CoA + 2-Oxobutyrate + Oxidizedferredoxin <=> CO2 + H+ + Propionyl-CoA + Reducedferredoxin in the cytosol. 2-oxobutanoate:ferredoxin 2-oxidoreductase (CoA-propionylating) (EC 1.2.7.1, 1.2.7.2), no gene assigned.
- 3 H2O + Selenide + 6 Oxidizedferredoxin <=> 6 H+ + Selenite + 6 Reducedferredoxin in the cytosol. Hydrogen-sulfide:ferredoxin oxidoreductase (EC 1.8.7.1), no gene assigned.
- CoA + Pyruvate + FMN + H+ => CO2 + Acetyl-CoA + FMNH2 in the cytosol. PDH2 (EC 1.2.7.1), no gene assigned.
- 5-10-Methylenetetrahydrofolate + dUMP + FMNH2 <=> FMN + Tetrahydrofolate + dTMP in the cytosol. TMDSf (EC 2.1.1.45), no gene assigned.
- NAD + Tetrahydrofolate => NADH + 3 H+ + Folate in the cytosol. 5,6,7,8-Tetrahydrofolate:NAD+ oxidoreductase (EC 1.5.1.3), no gene assigned.
- NADP + Tetrahydrofolate => NADPH + 3 H+ + Folate in the cytosol. 5,6,7,8-Tetrahydrofolate:NADP+ oxidoreductase (EC 1.5.1.3), no gene assigned.
- 4-oxalcitromalate <=> Pyruvate + Oxaloacetate in the cytosol. 4-oxalcitromalate aldolase (EC 4.1.3.17), no gene assigned.
- Pyruvate + dCTP <=> Phosphoenolpyruvate + dCDP in the cytosol. rxn90004 (EC 2.7.1.40), no gene assigned.
- Phosphoenolpyruvate + CDP => Pyruvate + CTP in the cytosol. CTP:pyruvate O2-phosphotransferase (EC 2.7.1.40), no gene assigned.
- Pyruvate + TTP <=> Phosphoenolpyruvate + dTDP in the cytosol. rxn90005 (EC 2.7.1.40), no gene assigned.
- UDP + Phosphoenolpyruvate => Pyruvate + UTP in the cytosol. UTP:pyruvate O2-phosphotransferase (EC 2.7.1.40), no gene assigned.
- UTP + D-fructose-6-phosphate => UDP + D-fructose-1,6-bisphosphate in the cytosol. UTP:D-fructose-6-phosphate 1-phosphotransferase (EC 2.7.1.11), no gene assigned.
- UTP + Sedoheptulose7-phosphate => UDP + Sedoheptulose 1,7-bisphosphate in the cytosol. UTP:Sedoheptulose 7-phosphate 1-phosphotransferase (EC 2.7.1.11), no gene assigned.
- UTP + N-Acetyl-D-glucosamine1-phosphate <=> PPi + UDP-N-acetyl-D-galactosamine in the cytosol. UDP-N-acetylglucosamine diphosphorylase (EC 2.7.7.23), no gene assigned.
- H2O + UDP-N-acetyl-D-galactosamine => UMP + N-Acetyl-D-galactosamine 1-phosphate in the cytosol. UDP-N-acetyl-D-galactosamine pyrophosphohydrolase (periplasm) (EC 3.6.1.45), no gene assigned.
- Undecaprenylphosphate + UDP-N-acetylmuramoyl-L-alanyl-D-glutamyl-L-lysyl-D-alanyl-D-alanine <=> UMP + N-acetylmuramoyl-L-alanyl-D-glutamyl-L-lysyl-D-alanyl-D-alanine-diphosphoundecaprenol in the cytosol. UDPMurAc(oyl-L-Ala-D-gamma-Glu-L-Lys-D-Ala-D-Ala):undecaprenyl- (EC 2.7.8.13), no gene assigned.
- UDP-N-acetylglucosamine + N-acetylmuramoyl-L-alanyl-D-glutamyl-L-lysyl-D-alanyl-D-alanine-diphosphoundecaprenol <=> UDP + Undecaprenyl-diphospho-N-acetylmuramoyl-(N-acetylglucosamine)-L-alanyl-D-glutamyl-L-lysyl-D-alanyl-D-alanine in the cytosol. UDP-N-acetylglucosamine-N-acetylmuramyl-(pentapeptide)pyrophosphoryl-undecaprenol N-acetylglucosamine transferase (EC 2.4.1.227), no gene assigned.
- ATP + NH3 + Undecaprenyl-diphospho-N-acetylmuramoyl-(N-acetylglucosamine)-L-alanyl-D-glutamyl-L-lysyl-D-alanyl-D-alanine => ADP + Phosphate + H+ + Undecaprenyl-diphospho-N-acetylmuramoyl-(N-acetylglucosamine)-L-alanyl-D-glutaminyl-L-lysyl-D-alanyl-D-alanine in the cytosol. Undecaprenyl-diphospho-N-acetylmuramoyl-(N-acetylglucosamine)- (EC 6.3.1.2), no gene assigned.
- H2O + N-Acetyl-D-galactosamine 1-phosphate => Phosphate + H+ + N-Acetyl-D-chondrosamine in the cytosol. N-acetyl-D-galactosamine 1-phosphatase (periplasm) (EC 3.1.3.10), no gene assigned.
- Phosphoenolpyruvate + IDP => Pyruvate + ITP in the cytosol. ITP:pyruvate O2-phosphotransferase (EC 2.7.1.40), no gene assigned.
- ITP + D-fructose-6-phosphate => IDP + D-fructose-1,6-bisphosphate in the cytosol. ITP:D-fructose-6-phosphate 1-phosphotransferase (EC 2.7.1.11), no gene assigned.
- AMP + ITP <=> ADP + IDP in the cytosol. adentylate kinase (ITP) (EC 2.7.4.3), no gene assigned.
- ITP + Sedoheptulose7-phosphate => IDP + Sedoheptulose 1,7-bisphosphate in the cytosol. ITP:Sedoheptulose 7-phosphate 1-phosphotransferase (EC 2.7.1.11), no gene assigned.
- CTP + D-fructose-6-phosphate => CDP + D-fructose-1,6-bisphosphate in the cytosol. CTP:D-fructose-6-phosphate 1-phosphotransferase (EC 2.7.1.11), no gene assigned.
- CTP + Sedoheptulose7-phosphate => CDP + Sedoheptulose 1,7-bisphosphate in the cytosol. CTP:Sedoheptulose 7-phosphate 1-phosphotransferase (EC 2.7.1.11), no gene assigned.
- CTP + N-Acylneuraminate => PPi + CMP-N-acylneuraminate in the cytosol. CTP:N-acylneuraminate cytidylyltransferase (EC 2.7.7.43), no gene assigned.
- CTP + 1,2-didodecanoyl-sn-glycerol 3-phosphate <=> PPi + CDP-1,2-didodecanoylglycerol in the cytosol. CDP-diacylglycerol synthetase (n-C12:0) (EC 2.7.7.41), no gene assigned.
- L-Serine + CDP-1,2-didodecanoylglycerol => CMP + H+ + phosphatidylserine didodecanoyl in the cytosol. Phosphatidylserine syntase (n-C12:0) (EC 2.7.8.8), no gene assigned.
- 2 H+ + phosphatidylserine didodecanoyl <=> CO2 + phosphatidylethanolamine didodecanoyl in the cytosol. Phosphatidylserine decarboxylase (n-C12:0) (EC 4.1.1.65), no gene assigned.
- H2O + phosphatidylethanolamine didodecanoyl => H+ + ddca + 2-Acyl-sn-glycero-3-phosphoethanolamine dodecanoyl in the cytosol. Phospholipase A1 (phosphatidylethanolamine, n-C12:0) (periplasm) (EC 3.1.1.32), no gene assigned.
- ATP + CoA + H+ + ddca => PPi + AMP + Lauroyl-CoA in the cytosol. fatty-acid-CoA ligase (dodecanoate transport via vectoral Co-A coupling) (EC 6.2.1.3), no gene assigned.
- CTP + 1,2-ditetradecanoyl-sn-glycerol 3-phosphate <=> PPi + CDP-1,2-ditetradecanoylglycerol in the cytosol. CDP-diacylglycerol synthetase (n-C14:0) (EC 2.7.7.41), no gene assigned.
- L-Serine + CDP-1,2-ditetradecanoylglycerol => CMP + H+ + phosphatidylserine ditetradecanoyl in the cytosol. Phosphatidylserine syntase (n-C14:0) (EC 2.7.8.8), no gene assigned.
- 2 H+ + phosphatidylserine ditetradecanoyl <=> CO2 + phosphatidylethanolamine ditetradecanoyl in the cytosol. Phosphatidylserine decarboxylase (n-C14:0) (EC 4.1.1.65), no gene assigned.
- H2O + phosphatidylethanolamine ditetradecanoyl => H+ + Myristic acid + 2-Acyl-sn-glycero-3-phosphoethanolamine tetradecanoyl in the cytosol. Phospholipase A1 (phosphatidylethanolamine, n-C14:0) (periplasm) (EC 3.1.1.32), no gene assigned.
- CTP + 1,2-ditetradec-7-enoyl-sn-glycerol 3-phosphate <=> PPi + CDP-1,2-ditetradec-7-enoylglycerol in the cytosol. CDP-diacylglycerol synthetase (n-C14:1) (EC 2.7.7.41), no gene assigned.
- L-Serine + CDP-1,2-ditetradec-7-enoylglycerol => CMP + H+ + phosphatidylserine ditetradec-7-enoyl in the cytosol. Phosphatidylserine syntase (n-C14:1) (EC 2.7.8.8), no gene assigned.
- 2 H+ + phosphatidylserine ditetradec-7-enoyl <=> CO2 + phosphatidylethanolamine ditetradec-7-enoyl in the cytosol. Phosphatidylserine decarboxylase (n-C14:1) (EC 4.1.1.65), no gene assigned.
- H2O + phosphatidylethanolamine ditetradec-7-enoyl => H+ + tetradecenoate + 2-Acyl-sn-glycero-3-phosphoethanolamine tetradec-7-enoyl in the cytosol. Phospholipase A1 (phosphatidylethanolamine, n-C14:1) (periplasm) (EC 3.1.1.32), no gene assigned.
- ATP + CoA + H+ + tetradecenoate => PPi + AMP + Tetradecenoyl-CoA in the cytosol. fatty-acid-CoA ligase (tetradecenoate transport via vectoral Co-A coupling) (EC 6.2.1.3), no gene assigned.
- CTP + 1,2-dihexadecanoyl-sn-glycerol 3-phosphate <=> PPi + CDP-1,2-dihexadecanoylglycerol in the cytosol. CDP-diacylglycerol synthetase (n-C16:0) (EC 2.7.7.41), no gene assigned.
- L-Serine + CDP-1,2-dihexadecanoylglycerol => CMP + H+ + phosphatidylserine dihexadecanoyl in the cytosol. Phosphatidylserine syntase (n-C16:0) (EC 2.7.8.8), no gene assigned.
- 2 H+ + phosphatidylserine dihexadecanoyl <=> CO2 + phosphatidylethanolamine dihexadecanoyl in the cytosol. Phosphatidylserine decarboxylase (n-C16:0) (EC 4.1.1.65), no gene assigned.
- H2O + phosphatidylethanolamine dihexadecanoyl => H+ + Palmitate + 2-Acyl-sn-glycero-3-phosphoethanolamine (n-C16:0) in the cytosol. Phospholipase A1 (phosphatidylethanolamine, n-C16:0) (periplasm) (EC 3.1.1.32), no gene assigned.
- CTP + 1,2-dihexadec-9-enoyl-sn-glycerol 3-phosphate <=> PPi + CDP-1,2-dihexadec-9-enoylglycerol in the cytosol. CDP-diacylglycerol synthetase (n-C16:1) (EC 2.7.7.41), no gene assigned.
- L-Serine + CDP-1,2-dihexadec-9-enoylglycerol => CMP + H+ + phosphatidylserine dihexadec-9-enoyl in the cytosol. Phosphatidylserine syntase (n-C16:1) (EC 2.7.8.8), no gene assigned.
- 2 H+ + phosphatidylserine dihexadec-9-enoyl <=> CO2 + phosphatidylethanolamine dihexadec-9enoyl in the cytosol. Phosphatidylserine decarboxylase (n-C16:1) (EC 4.1.1.65), no gene assigned.
- H2O + phosphatidylethanolamine dihexadec-9enoyl => H+ + hexadecenoate + 2-Acyl-sn-glycero-3-phosphoethanolamine hexadec-9-enoyl in the cytosol. Phospholipase A1 (phosphatidylethanolamine, n-C16:1) (periplasm) (EC 3.1.1.32), no gene assigned.
- ATP + CoA + H+ + hexadecenoate => PPi + AMP + Hexadecenoyl-CoA in the cytosol. fatty-acid-CoA ligase (hexadecenoate transport via vectoral Co-A coupling) (EC 6.2.1.3), no gene assigned.
- CTP + 1,2-dioctadecanoyl-sn-glycerol 3-phosphate <=> PPi + CDP-1,2-dioctadecanoylglycerol in the cytosol. CDP-diacylglycerol synthetase (n-C18:0) (EC 2.7.7.41), no gene assigned.
- L-Serine + CDP-1,2-dioctadecanoylglycerol => CMP + H+ + phosphatidylserine dioctadecanoyl in the cytosol. Phosphatidylserine syntase (n-C18:0) (EC 2.7.8.8), no gene assigned.
- 2 H+ + phosphatidylserine dioctadecanoyl <=> CO2 + phosphatidylethanolamine dioctadecanoyl in the cytosol. Phosphatidylserine decarboxylase (n-C18:0) (EC 4.1.1.65), no gene assigned.
- H2O + phosphatidylethanolamine dioctadecanoyl => H+ + ocdca + 2-Acyl-sn-glycero-3-phosphoethanolamine (n-C18:0) in the cytosol. Phospholipase A1 (phosphatidylethanolamine, n-C18:0) (periplasm) (EC 3.1.1.32), no gene assigned.
- ATP + CoA + H+ + ocdca => PPi + AMP + strcoa in the cytosol. fatty-acid-CoA ligase (octadecanoate transport via vectoral Co-A coupling) (EC 6.2.1.3), no gene assigned.
- Glycerol-3-phosphate + 0.1 Palmitoyl-CoA + 0.03 strcoa + 0.03 Myristoyl-CoA + 0.07 fa11coa + 0.17 fa12coa + 0.01 fa1coa + 0.2 fa3coa + 0.34 fa4coa + 0.05 fa6coa <=> CoA + 0.01 1ag3p_BS in the cytosol. G3POA_BS (EC 2.3.1.15), no gene assigned.
- Glycerol-3-phosphate + 0.1 Palmitoyl-CoA + 0.03 strcoa + 0.03 Myristoyl-CoA + 0.07 Iso-C17:0 CoA + 0.17 Anteiso-C17:0 CoA + 0.01 Iso-C14:0 CoA + 0.2 Iso-C15:0 CoA + 0.34 Anteiso-C15:0 CoA + 0.05 Iso-C16:0 CoA <=> CoA + 0.01 1ag3p_BS in the cytosol. glycerol-3-phosphate O-acyltransferase (EC 2.3.1.15), no gene assigned.
- strcoa + 1-octadecanoyl-sn-glycerol 3-phosphate => CoA + 1,2-dioctadecanoyl-sn-glycerol 3-phosphate in the cytosol. stearoyl-1-acylglycerol-3-phosphate O-acyltransferase (EC 2.3.1.51), no gene assigned.
- H2O + 1,2-dioctadecanoyl-sn-glycerol 3-phosphate => H+ + ocdca + 2-octadecanoyl-sn-glycerol 3-phosphate in the cytosol. Phospholipase A1 (phosphatidate, n-C18:0) (periplasm) (EC 3.1.1.32), no gene assigned.
- CTP + 1,2-dioctadec-11-enoyl-sn-glycerol 3-phosphate <=> PPi + CDP-1,2-dioctadec-11-enoylglycerol in the cytosol. CDP-diacylglycerol synthetase (n-C18:1) (EC 2.7.7.41), no gene assigned.
- L-Serine + CDP-1,2-dioctadec-11-enoylglycerol => CMP + H+ + phosphatidylserine dioctadec-11-enoyl in the cytosol. Phosphatidylserine syntase (n-C18:1) (EC 2.7.8.8), no gene assigned.
- 2 H+ + phosphatidylserine dioctadec-11-enoyl <=> CO2 + phosphatidylethanolamine dioctadec-11-enoyl in the cytosol. Phosphatidylserine decarboxylase (n-C18:1) (EC 4.1.1.65), no gene assigned.
- H2O + phosphatidylethanolamine dioctadec-11-enoyl => H+ + octadecenoate + 2-Acyl-sn-glycero-3-phosphoethanolamine octadec-11-enoyl in the cytosol. Phospholipase A1 (phosphatidylethanolamine, n-C18:1) (periplasm) (EC 3.1.1.32), no gene assigned.
- ATP + CoA + H+ + octadecenoate => PPi + AMP + Octadecenoyl-CoA in the cytosol. fatty-acid-CoA ligase (octadecenoate transport via vectoral Co-A coupling) (EC 6.2.1.3), no gene assigned.
- CTP + flavodoxin (reduced) <=> H2O + dCTP + flavodoxin (oxidized) in the cytosol. ribonucleoside-triphosphate reductase (CTP) (flavodoxin), no gene assigned.
- NADPH + H+ + flavodoxin (oxidized) <=> NADP + flavodoxin (reduced) in the cytosol. flavodoxin reductase (NADPH) (EC 1.18.1.2), no gene assigned.
- ATP + flavodoxin (reduced) <=> H2O + dATP + flavodoxin (oxidized) in the cytosol. ribonucleoside-triphosphate reductase (ATP) (flavodoxin), no gene assigned.
- CTP + L-Cysteine + 4-phosphopantothenate => Phosphate + H+ + CDP + (R)-4'-Phosphopantothenoyl-L-cysteine in the cytosol. phosphopantothenate-cysteine ligase (EC 6.3.2.5), no gene assigned.
- CTP + 1,2-diisoheptadecanoyl-sn-glycerol 3-phosphate <=> PPi + CDP-1,2-diisoheptadecanoylglycerol in the cytosol. isoheptadecanoyl-phosphatidate cytidylyltransferase (EC 2.7.7.41), no gene assigned.
- L-Serine + CDP-1,2-diisoheptadecanoylglycerol => CMP + H+ + Diisoheptadecanoylphosphatidylserine in the cytosol. isoheptadecanoyl-CDPdiacylglycerol-serine O-phosphatidyltransferase (EC 2.7.8.8), no gene assigned.
- CTP + 1,2-dianteisoheptadecanoyl-sn-glycerol 3-phosphate <=> PPi + CDP-1,2-dianteisoheptadecanoylglycerol in the cytosol. anteisoheptadecanoyl-phosphatidate cytidylyltransferase (EC 2.7.7.41), no gene assigned.
- L-Serine + CDP-1,2-dianteisoheptadecanoylglycerol => CMP + H+ + Dianteisoheptadecanoylphosphatidylserine in the cytosol. anteisoheptadecanoyl-CDPdiacylglycerol-serine O-phosphatidyltransferase (EC 2.7.8.8), no gene assigned.
- CTP + 1,2-diisotetradecanoyl-sn-glycerol 3-phosphate <=> PPi + CDP-1,2-diisotetradecanoylglycerol in the cytosol. isotetradecanoyl-phosphatidate cytidylyltransferase (EC 2.7.7.41), no gene assigned.
- L-Serine + CDP-1,2-diisotetradecanoylglycerol => CMP + H+ + Diisotetradecanoylphosphatidylserine in the cytosol. isotetradecanoyl-CDPdiacylglycerol-serine O-phosphatidyltransferase (EC 2.7.8.8), no gene assigned.
- CTP + 1,2-diisopentadecanoyl-sn-glycerol 3-phosphate <=> PPi + CDP-1,2-diisopentadecanoylglycerol in the cytosol. isopentadecanoyl-phosphatidate cytidylyltransferase (EC 2.7.7.41), no gene assigned.
- L-Serine + CDP-1,2-diisopentadecanoylglycerol => CMP + H+ + Diisopentadecanoylphosphatidylserine in the cytosol. isopentadecanoyl-CDPdiacylglycerol-serine O-phosphatidyltransferase (EC 2.7.8.8), no gene assigned.
- CTP + 1,2-dianteisopentadecanoyl-sn-glycerol 3-phosphate <=> PPi + CDP-1,2-dianteisopentadecanoylglycerol in the cytosol. anteisopentadecanoyl-phosphatidate cytidylyltransferase (EC 2.7.7.41), no gene assigned.
- L-Serine + CDP-1,2-dianteisopentadecanoylglycerol => CMP + H+ + Dianteisopentadecanoylphosphatidylserine in the cytosol. anteisopentadecanoyl-CDPdiacylglycerol-serine O-phosphatidyltransferase (EC 2.7.8.8), no gene assigned.
- CTP + 1,2-diisohexadecanoyl-sn-glycerol 3-phosphate <=> PPi + CDP-1,2-diisohexadecanoylglycerol in the cytosol. isohexadecanoyl-phosphatidate cytidylyltransferase (EC 2.7.7.41), no gene assigned.
- L-Serine + CDP-1,2-diisohexadecanoylglycerol => CMP + H+ + Diisohexadecanoylphosphatidylserine in the cytosol. isohexadecanoyl-CDPdiacylglycerol-serine O-phosphatidyltransferase (EC 2.7.8.8), no gene assigned.
- 2-Oxobutyrate + 2-Hydroxyethyl-ThPP => TPP + 2-Aceto-2-hydroxybutanoate in the cytosol. (S)-2-Aceto-2-hydroxybutanoate pyruvate-lyase (carboxylating) (EC 2.2.1.6), no gene assigned.
- TPP + D-Xylulose5-phosphate <=> Glyceraldehyde3-phosphate + 2-(1,2-Dihydroxyethyl)-TPP in the cytosol. D-xylulose-5-phosphate:thiamin diphosphate (EC 2.2.1.1, 2.2.1.3), no gene assigned.
- TPP + Sedoheptulose7-phosphate <=> ribose-5-phosphate + 2-(1,2-Dihydroxyethyl)-TPP in the cytosol. D-Sedoheptulose-7-phosphate:thiamin diphosphate (EC 2.2.1.1), no gene assigned.
- 2 H2O + TPP => 2 Phosphate + 2 H+ + Thiamin in the cytosol. thiamin diphosphatase, extracellular (EC 3.1.3.2), no gene assigned.
- H2O + Acetamide => NH3 + Acetate in the cytosol. Acetamide amidohydrolase (EC 3.5.1.4), no gene assigned.
- CoA + 2-Amino-acetoacetate => Acetyl-CoA + Glycine in the cytosol. Acetyl-CoA:glycine C-acetyltransferase (EC 2.3.1.29), no gene assigned.
- H2O + L-Prolinylglycine <=> Glycine + L-Proline in the cytosol. aminopeptidase (pro-gly) (EC 3.4.11.2), no gene assigned.
- Glycine + H+ + L-Cysteine + D-Xylulose5-phosphate + O-Acetyl-L-homoserine => 3 H2O + CO2 + NH3 + Pyruvate + Acetate + GABA + 4-Methyl-5--2-phosphoethyl-thiazole in the cytosol. thiazole phosphate synthesis (xylulose 5-phosphate), yeast-specific, no gene assigned.
- L-Proline + Ubiquinone-8 => H+ + 1-Pyrroline-5-carboxylate + Ubiquinol-8 in the cytosol. proline oxidase (EC 1.5.1.2), no gene assigned.
- D-mannose-6-phosphate <=> D-fructose-6-phosphate in the cytosol. D-Mannose-6-phosphate ketol-isomerase (EC 5.3.1.8), no gene assigned.
- PPi + D-fructose-6-phosphate => Phosphate + H+ + D-fructose-1,6-bisphosphate in the cytosol. Pyrophosphate:D-fructose-6-phosphate 1-phosphotransferase (EC 2.7.1.90), no gene assigned.
- D-glucose-6-phosphate <=> D-fructose-6-phosphate in the cytosol. D-Glucose-6-phosphate ketol-isomerase (EC 5.3.1.9), no gene assigned.
- H2O + cellobiose 6-phoshate => D-Glucose + D-glucose-6-phosphate in the cytosol. 6-Phospho-beta-D-glucosyl-(1,4)-D-gluxose glucohydrolase (EC 3.2.1.86), no gene assigned.
- Maltose + Maltohexaose <=> D-Glucose + Maltoheptaose in the cytosol. Amylomaltase (maltohexaose) (EC 2.4.1.25), no gene assigned.
- H2O + alpha-Methyl-D-glucoside <=> D-Glucose + Methanol in the cytosol. beta-glucosidase (methyl-alpha-D-glucoside) (EC 3.2.1.21), no gene assigned.